Riboflavin metabolism in Borreliella bissettiae DN127
Subsystem of KBase model GCF_000222305.1, a genome-scale metabolic model of Borreliella bissettiae DN127. It holds 9 reactions.
The model file names no subsystems; reactions are grouped by the subsystem or pathway that their identifiers have in BiGG, VMH, KEGG or MetaCyc, so a group may be only a fragment of its pathway.

reaction | equation | compartment | EC | gene rule | PMID
rxn00300_c0: GTP 7,8-8,9-dihydrolase (diphosphate-forming) | 3 H2O + GTP => PPi + Formate + 3 H+ + 2,5-Diamino-6-(5'-phosphoribosylamino)-4-pyrimidineone | cytosol | 3.5.4.25 | - | -
rxn02475_c0: 2,5-Diamino-6-hydroxy-4-(5-phosphoribosylamino)-pyrimidine 2-aminohydrolase | H2O + H+ + 2,5-Diamino-6-(5'-phosphoribosylamino)-4-pyrimidineone => NH3 + 5-Amino-6--5-phosphoribosylaminouracil | cytosol | 3.5.4.26 | - | -
rxn02474_c0: 5-amino-6-(5-phosphoribitylamino)uracil:NADP+ 1'-oxidoreductase | NADPH + H+ + 5-Amino-6--5-phosphoribosylaminouracil => NADP + 5-Amino-6--5-phosphoribitylaminouracil | cytosol | 1.1.1.193 | - | -
rxn05039_c0: pyrimidine phosphatase | H2O + 5-Amino-6--5-phosphoribitylaminouracil => Phosphate + 4--1-D-Ribitylamino-5-aminouracil | cytosol | 3.1.3.-, 3.1.3.104 | - | -
rxn03080_c0: 5-amino-6-(D-ribitylamino)uracil butanedionetransferase | 4--1-D-Ribitylamino-5-aminouracil + 3-4-dihydroxy-2-butanone4-phosphate => 2 H2O + Phosphate + H+ + 6-7-Dimethyl-8--1-D-ribityllumazine | cytosol | 2.5.1.78 | - | -
rxn00048_c0: 6,7-Dimethyl-8-(1-D-ribityl)lumazine:6,7-dimethyl-8-(1-D-ribityl)lumazine 2,3-butanediyltransferase | H+ + 2 6-7-Dimethyl-8--1-D-ribityllumazine => Riboflavin + 4--1-D-Ribitylamino-5-aminouracil | cytosol | 2.5.1.9 | - | -
rxn00391_c0: Riboflavin-5-phosphate phosphohydrolase (acid optimum) | Phosphate + Riboflavin => H2O + FMN | cytosol | 3.1.3.-, 3.1.3.102, 3.1.3.2 | - | -
rxn00122_c0: ATP:FMN adenylyltransferase | ATP + FMN => PPi + FAD | cytosol | 2.7.7.2 | - | -
rxn05040_c0: D-ribulose 5-phosphate formate-lyase (L-3,4-dihydroxybutan-2-one 4-phosphate-forming) | D-Ribulose5-phosphate => Formate + H+ + 3-4-dihydroxy-2-butanone4-phosphate | cytosol | 4.1.99.12 | - | -